# Photosynthesis > photophosphorylation > chlororespiration > NADH dehydrogenase-like (NDH) complex > subcomplex B

Organism: Lolium perenne
Source: MapMan bin assignment (PLAZA 5.0)

Photosynthesis > photophosphorylation > chlororespiration > NADH dehydrogenase-like (NDH) complex > subcomplex B > component PnsB1/NDF1 (1):
V3.Lp_chr7_0.1G6342

Photosynthesis > photophosphorylation > chlororespiration > NADH dehydrogenase-like (NDH) complex > subcomplex B > component PnsB2/NDF2 (1):
V3.Lp_chr4_0G26046

Photosynthesis > photophosphorylation > chlororespiration > NADH dehydrogenase-like (NDH) complex > subcomplex B > component PnsB3/NDF4 (1):
- V3.Lp_chr2_0G8494

Photosynthesis > photophosphorylation > chlororespiration > NADH dehydrogenase-like (NDH) complex > subcomplex B > component PnsB4/NDF6 (1):
- V3.Lp_chr6_0G15816

Photosynthesis > photophosphorylation > chlororespiration > NADH dehydrogenase-like (NDH) complex > subcomplex B > component PnsB5/NDH18 (1):
V3.Lp_chr3_0G22972

Identifier: 1.1.8.1.3
Parent bin: Photosynthesis > photophosphorylation > chlororespiration > NADH dehydrogenase-like (NDH) complex
Child terms with annotated genes: Photosynthesis > photophosphorylation > chlororespiration > NADH dehydrogenase-like (NDH) complex > subcomplex B > component PnsB1/NDF1 (1); Photosynthesis > photophosphorylation > chlororespiration > NADH dehydrogenase-like (NDH) complex > subcomplex B > component PnsB2/NDF2 (1); Photosynthesis > photophosphorylation > chlororespiration > NADH dehydrogenase-like (NDH) complex > subcomplex B > component PnsB3/NDF4 (1); Photosynthesis > photophosphorylation > chlororespiration > NADH dehydrogenase-like (NDH) complex > subcomplex B > component PnsB4/NDF6 (1); Photosynthesis > photophosphorylation > chlororespiration > NADH dehydrogenase-like (NDH) complex > subcomplex B > component PnsB5/NDH18 (1)
